2666100.4 (emmamglass/ProbioticsAndWomensHealth): Carotenoid biosynthesis
Organism: Neisseria brasiliensis
3 reactions and 2 genes.
The model file names no subsystems; reactions are grouped by the subsystem or pathway that their identifiers have in BiGG, VMH, KEGG or MetaCyc, so a group may be only a fragment of its pathway.
Identifiers like nbl:GJV52_09750 are KEGG genes, often of other species, which seem to stand in for this genome's matching genes.

1. Prephytoene-Diphosphate Synthase, EC 2.5.1.32, 2.5.1.99
   2 Geranylgeranyl diphosphate -> PPi + H+ + Prephytoene diphosphate  (cytosol)
   Genes: nbl:GJV52_09750 or azo:azo1883

2. Prephytoene-Diphosphate Synthase, EC 2.5.1.32
   Prephytoene diphosphate <-> 15-cis-Phytoene + PPi + H+  (cytosol)
   Genes: nbl:GJV52_09750 or azo:azo1883

3. PSase, EC 2.5.1.32
   Prephytoene diphosphate <-> Phytoene + PPi + H+  (cytosol)
   Genes: nbl:GJV52_09750 or azo:azo1883

Genes: nbl:GJV52_09750, azo:azo1883